# Fatty acid degradation - Nitrosomonas ureae
KEGG pathway nur00071
Organism: Nitrosomonas ureae (Prokaryotes > Bacteria > Betaproteobacteria > Nitrosomonas)
Projected from a reference pathway through KEGG orthologs, so not all of it need apply to this organism.
Class: Metabolism > Lipid metabolism

beta-Oxidation (module M00087, partly present):
1) Palmitoyl-CoA => trans-Hexadec-2-enoyl-CoA. Palmitoyl-CoA + FAD <=> trans-Hexadec-2-enoyl-CoA + FADH2 (R01279, EC 1.3.99.-). Catalysed by acyl-CoA dehydrogenase: fadE (ATY38_13340).
2) trans-Hexadec-2-enoyl-CoA <=> (S)-3-Hydroxyhexadecanoyl-CoA. Reaction R04738. No gene is listed for this step.
3) (S)-3-Hydroxyhexadecanoyl-CoA <=> 3-Oxopalmitoyl-CoA. (S)-3-Hydroxyhexadecanoyl-CoA + NAD+ <=> 3-Oxopalmitoyl-CoA + NADH + H+ (R04737, EC 1.1.1.35). Catalysed by 3-hydroxyacyl-CoA dehydrogenase: ATY38_11130.
4) 3-Oxopalmitoyl-CoA <=> Tetradecanoyl-CoA + Acetyl-CoA. Tetradecanoyl-CoA + Acetyl-CoA <=> CoA + 3-Oxopalmitoyl-CoA (R03991, EC 2.3.1.16). Catalysed by acetyl-CoA acyltransferase: ATY38_11135.
5) Tetradecanoyl-CoA => trans-Tetradec-2-enoyl-CoA. Tetradecanoyl-CoA + FAD <=> trans-Tetradec-2-enoyl-CoA + FADH2 (R03990, EC 1.3.99.-). Catalysed by acyl-CoA dehydrogenase: fadE.
6) trans-Tetradec-2-enoyl-CoA <=> (S)-3-Hydroxytetradecanoyl-CoA. Reaction R04740. No gene is listed for this step.
7) (S)-3-Hydroxytetradecanoyl-CoA <=> 3-Oxotetradecanoyl-CoA. (S)-3-Hydroxytetradecanoyl-CoA + NAD+ <=> 3-Oxotetradecanoyl-CoA + NADH (R04739, EC 1.1.1.35). Catalysed by 3-hydroxyacyl-CoA dehydrogenase: ATY38_11130.
8) 3-Oxotetradecanoyl-CoA <=> Lauroyl-CoA + Acetyl-CoA. Lauroyl-CoA + Acetyl-CoA <=> CoA + 3-Oxotetradecanoyl-CoA (R03858, EC 2.3.1.16). Catalysed by acetyl-CoA acyltransferase: ATY38_11135.
9) Lauroyl-CoA => 2-trans-Dodecenoyl-CoA. Lauroyl-CoA + FAD <=> 2-trans-Dodecenoyl-CoA + FADH2 (R03857, EC 1.3.99.-). Catalysed by acyl-CoA dehydrogenase: fadE.
10) 2-trans-Dodecenoyl-CoA <=> (S)-3-Hydroxydodecanoyl-CoA. Reaction R04170. No gene is listed for this step.
11) (S)-3-Hydroxydodecanoyl-CoA <=> 3-Oxododecanoyl-CoA. (S)-3-Hydroxydodecanoyl-CoA + NAD+ <=> 3-Oxododecanoyl-CoA + NADH + H+ (R04741, EC 1.1.1.35). Catalysed by 3-hydroxyacyl-CoA dehydrogenase: ATY38_11130.
12) 3-Oxododecanoyl-CoA <=> Decanoyl-CoA + Acetyl-CoA. Decanoyl-CoA + Acetyl-CoA <=> CoA + 3-Oxododecanoyl-CoA (R04742, EC 2.3.1.16). Catalysed by acetyl-CoA acyltransferase: ATY38_11135.
13) Decanoyl-CoA => trans-Dec-2-enoyl-CoA. Decanoyl-CoA + FAD <=> trans-Dec-2-enoyl-CoA + FADH2 (R04754, EC 1.3.99.-). Catalysed by acyl-CoA dehydrogenase: fadE.
14) trans-Dec-2-enoyl-CoA <=> (S)-Hydroxydecanoyl-CoA. Reaction R04744. No gene is listed for this step.
15) (S)-Hydroxydecanoyl-CoA <=> 3-Oxodecanoyl-CoA. (S)-Hydroxydecanoyl-CoA + NAD+ <=> 3-Oxodecanoyl-CoA + NADH + H+ (R04743, EC 1.1.1.35). Catalysed by 3-hydroxyacyl-CoA dehydrogenase: ATY38_11130.
16) 3-Oxodecanoyl-CoA <=> Octanoyl-CoA + Acetyl-CoA. Octanoyl-CoA + Acetyl-CoA <=> CoA + 3-Oxodecanoyl-CoA (R03778, EC 2.3.1.16). Catalysed by acetyl-CoA acyltransferase: ATY38_11135.
17) Octanoyl-CoA => trans-Oct-2-enoyl-CoA. Octanoyl-CoA + FAD <=> trans-Oct-2-enoyl-CoA + FADH2 (R03777, EC 1.3.99.-). Catalysed by acyl-CoA dehydrogenase: fadE.
18) trans-Oct-2-enoyl-CoA <=> (S)-3-Hydroxyoctanoyl-CoA. Reaction R04746. No gene is listed for this step.
19) (S)-3-Hydroxyoctanoyl-CoA <=> 3-Oxooctanoyl-CoA. (S)-3-Hydroxyoctanoyl-CoA + NAD+ <=> 3-Oxooctanoyl-CoA + NADH + H+ (R04745, EC 1.1.1.35). Catalysed by 3-hydroxyacyl-CoA dehydrogenase: ATY38_11130.
20) 3-Oxooctanoyl-CoA <=> Hexanoyl-CoA + Acetyl-CoA. Hexanoyl-CoA + Acetyl-CoA <=> CoA + 3-Oxooctanoyl-CoA (R04747, EC 2.3.1.16). Catalysed by acetyl-CoA acyltransferase: ATY38_11135.
21) Hexanoyl-CoA => trans-Hex-2-enoyl-CoA. Hexanoyl-CoA + FAD <=> trans-Hex-2-enoyl-CoA + FADH2 (R04751, EC 1.3.99.-). Catalysed by acyl-CoA dehydrogenase: fadE.
22) trans-Hex-2-enoyl-CoA <=> (S)-Hydroxyhexanoyl-CoA. Reaction R04749. No gene is listed for this step.
23) (S)-Hydroxyhexanoyl-CoA <=> 3-Oxohexanoyl-CoA. (S)-Hydroxyhexanoyl-CoA + NAD+ <=> 3-Oxohexanoyl-CoA + NADH + H+ (R04748, EC 1.1.1.35). Catalysed by 3-hydroxyacyl-CoA dehydrogenase: ATY38_11130.
24) 3-Oxohexanoyl-CoA <=> Butanoyl-CoA + Acetyl-CoA. Acetyl-CoA + Butanoyl-CoA <=> CoA + 3-Oxohexanoyl-CoA (R01177, EC 2.3.1.16, 2.3.1.9). Catalysed by acetyl-CoA C-acetyltransferase: ATY38_03325; acetyl-CoA acyltransferase: ATY38_11135.
25) Butanoyl-CoA => Crotonoyl-CoA. Butanoyl-CoA + FAD <=> FADH2 + Crotonoyl-CoA (R01175, EC 1.3.99.-). Catalysed by acyl-CoA dehydrogenase: fadE.
26) Crotonoyl-CoA <=> (S)-3-Hydroxybutanoyl-CoA. Reaction R03026. No gene is listed for this step.
27) (S)-3-Hydroxybutanoyl-CoA <=> Acetoacetyl-CoA. (S)-3-Hydroxybutanoyl-CoA + NAD+ <=> Acetoacetyl-CoA + NADH + H+ (R01975, EC 1.1.1.35). Catalysed by 3-hydroxyacyl-CoA dehydrogenase: ATY38_11130.
28) Acetoacetyl-CoA <=> Acetyl-CoA. 2 Acetyl-CoA <=> CoA + Acetoacetyl-CoA (R00238, EC 2.3.1.16, 2.3.1.9). Catalysed by acetyl-CoA C-acetyltransferase: ATY38_03325; acetyl-CoA acyltransferase: ATY38_11135.

Further reactions:
* Hexadecanoic acid <=> Palmitoyl-CoA. ATP + Hexadecanoic acid + CoA <=> AMP + Palmitoyl-CoA + Diphosphate (R01280, EC 6.2.1.3). Catalysed by long-chain-fatty-acid---CoA ligase: ATY38_13335.
* Primary alcohol <=> Aldehyde. Primary alcohol + NAD+ <=> Aldehyde + NADH + H+ (R00623, EC 1.1.1.1). Catalysed by S-(hydroxymethyl)glutathione dehydrogenase / alcohol dehydrogenase: ATY38_03040.
* Aldehyde <=> Fatty acid. Aldehyde + NAD+ + H2O <=> Fatty acid + NADH + H+ (R00631, EC 1.2.1.3). Catalysed by aldehyde dehydrogenase (NAD+): ATY38_06905.
* Oxidized rubredoxin => Reduced rubredoxin. 2 Reduced rubredoxin + NAD+ + H+ <=> 2 Oxidized rubredoxin + NADH (R02000, EC 1.18.1.1). Catalysed by rubredoxin---NAD+ reductase: ATY38_02115.

Modules complete in this genome:
* beta-Oxidation, acyl-CoA synthesis (M00086)
